Pyrimidine synthesis in Mageeibacillus indolicus UPII9 5
Subsystem of AGORA2 Mageeibacillus indolicus UPII9 5, a genome-scale metabolic model of Mageeibacillus indolicus UPII9 5, version 2.01. It holds 11 reactions and 11 genes.
Reactions are grouped by the subsystem they have in other AGORA2 strains.

1. aspartate carbamoyltransferase, EC 2.1.3.2
   L-aspartate + Carbamoyl phosphate -> N-Carbamoyl-L-aspartate + proton + hydrogenphosphate  (cytoplasm)
   Genes: HMPREF0868_RS06270 or HMPREF0868_RS06275

2. Dihydroorotase, EC 3.5.2.3
   (S)-dihydroorotate + Water <-> N-Carbamoyl-L-aspartate + proton  (cytoplasm)
   Genes: HMPREF0868_RS04815

3. CTP Synthase (Glutamine), EC 6.3.4.2
   ATP + L-glutamine + Water + UTP -> ADP + CTP + L-glutamate + 2 proton + hydrogenphosphate  (cytoplasm)

4. dihydoorotic acid dehydrogenase (quinone8), EC 1.3.5.2
   (S)-dihydroorotate + Ubiquinone-8 -> Orotate + Ubiquinol-8  (cytoplasm)
   Genes: HMPREF0868_RS04810 and HMPREF0868_RS04805

5. Orotidine-5-phosphate pyrophosphate phosphoribosyltransferase, EC 2.4.2.10
   Orotate + 5-Phospho-alpha-D-ribose 1-diphosphate -> Orotidine 5-phosphate + Diphosphate  (cytoplasm)
   Genes: HMPREF0868_RS04795

6. Orotidine-5-Phosphate Decarboxylase, EC 4.1.1.23
   proton + Orotidine 5-phosphate -> Carbon dioxide + UMP  (cytoplasm)
   Genes: HMPREF0868_RS04800

7. dihydroorotic acid (menaquinone-8), EC 1.3.5.2
   (S)-dihydroorotate + Menaquinone 8 -> Menaquinol 8 + Orotate  (cytoplasm)
   Genes: HMPREF0868_RS04810 and HMPREF0868_RS04805

8. Uridine Kinase (ATP:Uridine), EC 2.7.1.213, 2.7.1.48
   ATP + Uridine -> ADP + proton + UMP  (cytoplasm)
   Genes: HMPREF0868_RS00615

9. uridine kinase (GTP:Uridine), EC 2.7.1.48
   GTP + Uridine -> GDP + proton + UMP  (cytoplasm)
   Genes: HMPREF0868_RS00615

10. uridine kinase (ITP:Uridine), EC 2.7.1.48
   ITP(3-) + Uridine -> proton + IDP(3-) + UMP  (cytoplasm)
   Genes: HMPREF0868_RS00615

11. yUMP synthetase, EC 4.2.1.70
   alpha-D-Ribose 5-phosphate + uracil <-> Water + Pseudouridine 5-phosphate  (cytoplasm)
   Genes: HMPREF0868_RS06950 or (HMPREF0868_RS02695 and HMPREF0868_RS02365)